DNA replication - Schlesneria sp. DSM 10557
KEGG pathway schl03030
Organism: Schlesneria sp. DSM 10557 (Prokaryotes > Bacteria > Planctomycetota > Schlesneria)
Projected from a reference pathway through KEGG orthologs, so not all of it need apply to this organism.
Only part of this genome's gene assignments is listed here.
Class: Genetic Information Processing > Replication and repair

[Genes]
ligA (QJS52_21860): DNA ligase (NAD+) [K01972; EC 6.5.1.2]
dnaG (QJS52_03420): DNA primase [K02316; EC 2.7.7.101]
polA (QJS52_01795): DNA polymerase I [K02335; EC 2.7.7.7]
dnaE (QJS52_14995): DNA polymerase III subunit alpha [K02337; EC 2.7.7.7]
dnaN (QJS52_13710): DNA polymerase III subunit beta [K02338; EC 2.7.7.7]
holA (QJS52_11880): DNA polymerase III subunit delta [K02340; EC 2.7.7.7]
holB (QJS52_01720): DNA polymerase III subunit delta' [K02341; EC 2.7.7.7]
dnaX (QJS52_04065): DNA polymerase III subunit gamma/tau [K02343; EC 2.7.7.7]
rnhA (QJS52_03555): ribonuclease HI [K03469; EC 3.1.26.4]
